UDP-N-acetyl-alpha-D-glucosamine biosynthesis in Paenibacillus spiritus

Class: Nucleotide-sugar biosynthesis. Proteins placed by automatic annotation (unreviewed entries).

Sub-pathway: UDP-N-acetyl-alpha-D-glucosamine from N-acetyl-alpha-D-glucosamine 1-phosphate
Step 1 of 1: UDP-N-acetylglucosamine diphosphorylase (EC 2.7.7.23); glucosamine-1-phosphate N-acetyltransferase (EC 2.3.1.157). Genes: glmU (F4V43_12800, A0A5J5G8J6)
  N-acetyl-alpha-D-glucosamine 1-phosphate + UTP + H(+) = UDP-N-acetyl-alpha-D-glucosamine + diphosphate [RHEA:13509]
  alpha-D-glucosamine 1-phosphate + acetyl-CoA = N-acetyl-alpha-D-glucosamine 1-phosphate + CoA + H(+) [RHEA:13725]
